Pentose phosphate pathway in Jeotgalibaca arthritidis

Class: Carbohydrate degradation. Proteins placed by automatic annotation (unreviewed entries).

Sub-pathway: D-ribose 5-phosphate from D-ribulose 5-phosphate (non-oxidative stage)
Step 1 of 1: ribose-5-phosphate isomerase (EC 5.3.1.6). Genes: rpiA (G7057_01460, A0A6G7K7P9)
  aldehydo-D-ribose 5-phosphate = D-ribulose 5-phosphate [RHEA:14657]

Sub-pathway: D-ribulose 5-phosphate from D-glucose 6-phosphate (oxidative stage)
Step 1 of 3: glucose-6-phosphate dehydrogenase (NADP(+)) (EC 1.1.1.49); glucose-6-phosphate dehydrogenase [NAD(P)(+)] (EC 1.1.1.363). Genes: zwf (G7057_10140, A0A6G7KBW4)
  D-glucose 6-phosphate + NADP(+) = 6-phospho-D-glucono-1,5-lactone + NADPH + H(+) [RHEA:15841]
Step 3 of 3: phosphogluconate dehydrogenase (NADP(+)-dependent, decarboxylating) (EC 1.1.1.44). Genes: gndA (G7057_10210, A0A6G7KC39)
  6-phospho-D-gluconate + NADP(+) = D-ribulose 5-phosphate + CO2 + NADPH [RHEA:10116]
